Organism: Rattus norvegicus (translated from human by orthology)
Evidence: text mining, prediction, high-throughput screens or automatic expansion of pathway diagrams; not curated as such by hand

Text-mined or predicted regulation:
Transcription factors without a cited paper, each regulates transcription of [this gene product]: A0A8I5ZMQ8, E2f4, Egr1, Esr1, Foxa1, Gata2, Tal1, Tfap2c, Tp53 [PAZAR, DoRothEA confidence D]; Rad21 [ENCODE-proximal]

Target: Parm1
Identifier: A0A8I6AC40